miR-203-3p (seed UGAAAUG)
Rattus norvegicus, TargetScanHuman 8.0

Members: rno-miR-203a-3p GUGAAAUGUUUAGGACCACUAG

Method: default predictions from seed matches in 3' UTRs; a lower score predicts stronger repression; sites lie in this species' sequence aligned to the human 3' UTR, and genes are matched by the human symbol

Cumulative weighted context++ score -0.4 or lower (8):
- AC091801.1
- Ttc32 (tetratricopeptide repeat domain 32)
- Ttc39a (tetratricopeptide repeat domain 39A)
- C11orf91
- Dpm1 (dolichyl-phosphate mannosyltransferase subunit 1, catalytic)
- Camta1 (calmodulin binding transcription activator 1)
- IFNA14
- Csn2 (casein beta)

Score from -0.4 to -0.2 (30):
Zfp654, Mafk, Morf4l2, Hand2, Get1, Dgcr2, Sra1, Pdap1, Postn, Grhl3, Dpy19l4, Tbk1, C1orf122, AC011897.1, C2orf80, Ptp4a1, Parp8, Sp4, Actr10, Tpr, Snai2, Hnrnpul2, Banf1, Dlx5, Herpud2,
Prps2, Zmpste24, Marveld2, Gpatch1, Csrnp2

Score weaker than -0.2, or not scored (686):
Sp3, Tll2, Pptc7, Pdgfra, Pspc1, Pik3ca, Vegfa, Memo1, Ap5m1, Nmnat2, Smurf2, Gxylt1, Slc39a9, KIAA1468, Bptf, Hnrnpr, Pank2, Nr5a2, Hcfc2, Crebzf, Gabrb2, Anp32e, Yme1l1, Setbp1, Arhgap1,
Zmynd11, Ablim3, Zmym4, Clock, Ttk, Prelp, Dnmt3b, Col17a1, U2surp, Adamts15, Prkca, Klhl15, Prpf19, Eda, Akirin1, Bmpr1a, Vsig10, B3gat2, KIAA0947, Tnpo1, Fam135b, Fam13a, Cyp19a1, Epc2, Foxp2,
Sema5a, C11orf68, Armc3, CXorf23, Nova1, Prox1, Nlk, Msi2, Igfbp5, Adam23, S1pr3, Rab22a, Cnnm2, Rnf152, Sbf2, CAPN14, Ccnd1, Rapgef4, Zdhhc20, Lrrc28, Cd180, Numbl, Ppp1r12a, Krt1, C12orf4,
Kctd9, Zfhx4, Slc12a2, Sp2, Atp2c1, Ran, Sesn2, C4orf33, Ap2b1, Slc32a1, Phlda3, Rab23, Klf13, ZNF275, Sostdc1, Cask, Pcdh10, Plagl2, Plekhg3, Pigh, Bcl7a, Robo2, Rgs7bp, Rimklb, Dgkh,
Noct, Sgip1, Ube2d2, Mmp24, Sema6a, Ppp1cb, Lratd1, Kcnb1, Smg1, Ednra, Socs6, Strbp, Scn1a, KIAA1147, Krt35, Matr3, Cpeb4, Nkrf, Fstl1, Hbp1, Gpc4, Setd7, Trpv4, C7orf25, Amfr,
Pde4d, Msh6, Fbxo11, Son, Wdr7, Bicral, Sertad4, Sec16b, Kcnn3, Kat6a, Kpnb1, Osbpl8, Ypel4, Map3k1, Nrg1, Cdh10, Ube2i, Gdap1, Sik2, Runx1t1, Crebrf, Tnfrsf8, Scfd1, Nudt21, Zeb1,
Qtman, Osbpl7, E2f3, Rfx7, Dst, Bmpr2, Mbd6, Pcsk2, Vwc2, Tfdp2, Lamp2, Rnf34, Zmiz1, Ano8, Smad1, Ovol1, Tnrc6a, Smad3, Nfib, Plekhm3, Caps, Ubr1, Wdfy3, Rbms1, Zbtb20,
Bmp2, Upf2, Ftsj3, Gpat4, Xkr4, Bcl2l2, Cbx8, Vdac3, Eml5, Gpr85, Lnx2, Flrt2, Thsd7a, Bcl11b, Nckap1l, Ncor1, Foxj3, Phf12, Gabrr1, Src, Foxk2, Ston1, RAD51L3-RFFL, Clstn2, Eif4e,
Rbm27, Pkhd1, Stx16, Dcx, Olig3, Xkr7, Zmat3, Cilk1, Ptprg, Vcan, Mon1b, Ctss, Kcnd3, Rassf8, Jakmip2, Gabrb3, Ctbs, Rab10, Npas4, Ccny, Riox2, Ap1s2, Cluh, Nkx6-2, Ets2,
Ctdspl2, Slc9a7, Sec62, Mmab, Anp32a, Selenot, Baz1b, Nsg1, Naa30, Pcdh8, Adgrl1, Tiam1, Cited2, Babam2, Taf4b, Bmal1, Rapgef1, Hnrnpl, ZNF831, Acvr2a, Ccng1, Ina, Lasp1, Shh, Plpp3,
Rspo1, Doc2b, Mecp2, Ppm1a, Nalf1, Pxdn, Ptpn3, Klhdc8b, Mbnl2, Rcn2, Sparc, Six3, Pten, Yars2, Khdrbs1, KIAA1244, Txlng, Atg14, Tcf12, Mindy2, Rab3ip, Tmed8, Fkbp5, Rgs17, Sgcd,
Rhoq, Ugcg, Asb4, Adamts5, Impa1, Epgn, Rap2a, Arid2, Slc22a23, Sema3a, Dgkb, Zfp503, Hcn4, Crnkl1, Frk, Capza1, Pbrm1, Insm1, Tcf4, Camk2d, Zbtb7b, Ermp1, KIAA1429, Ccng2, Kctd16,
Slc7a14, Kcnh6, Tsc22d3, Plcl1, Asah2, Vapa, St6galnac5, Cops7b, Bace1, Usp15, Glcci1, Lrat, Trps1, Uri1, Igf2r, Mbnl3, Xpo4, SETD9, Inhba, Setd1b, Ccdc171, Cbl, Gabpb2, Adarb2, En2,
Chmp1b, Itga2, Cep43, Mgat3, Socs5, Uty, Ubr5, Antxr2, Egr3, Adgrg2, ZNF462, Nphp1, Ogfrl1, Pcdh9, Ankrd13b, Abl1, Tgoln2, Appl1, Foxk1, Sik1, Hdac8, Zbtb46, Cul1, Ttl, Crk,
Fosl2, Lin7a, Slc39a1, Krt85, Hnrnpa2b1, Gatm, Arhgef39, Tfap2b, Plxnc1, Rasgrf1, Dnajc21, Pxn, Pin4, Trim71, Serpinc1, Nrg2, Mob3b, Dcun1d3, Cdv3, Slc12a6, Slc45a4, Tns4, Sel1l, Parm1, Rap1a,
Nufip2, Cab39, Nhlrc2, Nol7, Ahsa2, Zfp592, Cr1l, Rbm47, Fjx1, Fat1, Rpgrip1l, Mbnl1, Zfp608, Ell2, Aurka, KIAA0226L, Zfp704, Adgrl2, Eif5, Ubash3b, Fbxo45, Kmo, Nbea, Arpp19, Cntfr,
Pnpla8, Sp9, Atrn, Suds3, Fyn, Hadhb, Gucy1a2, Lnpep, Orc4, Tbcel, Fgg, Hook3, Atf2, Sgk3, Mapk8, Afap1l2, Snap91, P2rx6, Kat6b, Sim1, Fn1, Plxdc2, Caprin1, Tada2b, Srrm1,
Mapre1, Stxbp5l, Zfp37, Kcnk10, Camk4, Arhgap42, Abce1, Naa50, Gpr26, Gli3, Derl2, Nfil3, Pon2, Tmem100, Pappa2, Zc3h12b, Elovl6, Ptrh2, Il6st, Magix, Tmem33, Gpr180, Psd3, Naa25, Trpv3,
Dnajc27, Slc4a4, Wnt2b, Zfp148, Nanp, Ctcf, Insig1, Tmem154, Fam168a, Lpp, Ddx3y, Hbegf, Ddx6, Aida, Sv2b, Znhit6, Rasal2, Pim3, Tusc2, Ptch1, Atp1b4, Ptpn4, Tlcd5, Wdr37, Hycc2,
Zfp532, Rbm44, Tekt1, Cacng7, Timm9, Sobp, Exoc8, Usp8, Pcdh19, Pde8b, Cdk13, Mef2c, Bmi1, Ccdc39, Pcsk1, Osbpl1a, ZNF281, Senp8, Slc35a3, Pax5, Aco2, Socs7, Kdm6a, Smurf1, ZNF518B,
Togaram2, Plaa, Pafah1b2, Vsnl1, Srsf1, Col4a4, Kcnc1, Irs2, Atf7ip, Tsc22d1, Prkg1, Chd2, Ddx3x, Wwc3, Nsl1, Ebf2, Vcf1, Rbm25, Creb1, Tcf7l2, Josd1, Btbd7, Mical2, AL626787.1, Fut4,
Zfp292, ASAH2B, Ccdc178, Septin3, Hif1a, Ncs1, Zcchc14, Adcy9, Mapk9, Vps13b, Wls, Fbxl19, Rabgef1, Csnk1a1, Fubp3, Phox2b, Dcun1d4, Tardbp, Negr1, Dcc, Cdh6, Sptssa, Dnm1l, Zfp652, Gp5,
Gabra1, Esr1, Zbed4, Fam170b, Taf5, Gata6, Ankrd52, Rarb, Pcbp2, Prkcb, Pcnp, C8orf44-SGK3, Mafb, Znrf3, Reps1, Mblac2, Lats2, St3gal6, Phf19, Sptbn1, Arid3b, Vti1a, Cse1l, Hoxa13, Fgf16,
Impact, Mrtfb, Vav3, Il24, Thap12, Gad2, Slc17a6, Aff4, Zfp36l2, Etv1, Fam167a, Atm, Ppm1d, Cbx5, Kif2a, Ythdf3, Eif5a2, Syncrip, Tnks, Chst2, Atp5mc3, Gls, Ahr, Ywhaq, Nuak1,
COMMD3-BMI1, Dgkz, Zmym2, Zdhhc9, C1orf172, Zdhhc17, Eya4, Tox3, Wrnip1, Tmem11, Dr1, Isl2, Zfhx3, Snn, Arhgef3, Atp10d, Rgs7, Tsc22d2, Rbm39, Hes5, Clmp, Pld2, Egln1, Prickle2, Dusp5,
Sestd1, Dynll2, Vamp1, Spen, Cdk5rap2, Bmper, Bbx, Med14, Arid1b, PCDH11Y, Tnrc6b, Coro1c, Snx18, Ebf1, Dlg5, Teddm1a, Sri, Dnajc10, CXorf38, Cabp7, Zfp91, Tada1, Nxph3, Lmo4, Bend4,
Hells, Asah1, Mpdz, Gphn, KIAA1211, Esyt3, Ssbp3, Pum1, Agps, Cntn4, Rnf38, Socs3, KIAA1919, Gns, Slc16a2, Lcor, Dnmt3a, Ebf3, KIAA1549L, Srsf10, Robo1, Adk, Apc, Rffl, Mboat2,
Ehf, Tnik, Azin1, Id4, Dyrk1a, Twf1, Xylt1, Chst7, Kiaa0930, Tnn, Tial1
